FMN biosynthesis in Lactiplantibacillus xiangfangensis

Class: Cofactor biosynthesis. Proteins placed by automatic annotation (unreviewed entries).

Sub-pathway: FMN from riboflavin (ATP route)
Step 1 of 1: riboflavin kinase (EC 2.7.1.26); FAD synthase (EC 2.7.7.2). Genes: IV64_GL000795 (A0A0R2M8C5)
  riboflavin + ATP = FMN + ADP + H(+) [RHEA:14357]
  FMN + ATP + H(+) = FAD + diphosphate [RHEA:17237]
